Organism: Pseudoalteromonas amylolytica. Proteins placed by automatic annotation (unreviewed entries).

Sub-pathway: heme O from protoheme
Step 1 of 1: heme o synthase (EC 2.5.1.141). Genes: cyoE (BET10_15600, A0A1S1MSC3)
  heme b + (2E,6E)-farnesyl diphosphate + H2O = Fe(II)-heme o + diphosphate [RHEA:28070]

Pathway: heme O biosynthesis (porphyrin-containing compound metabolism) in Pseudoalteromonas amylolytica.
